# Amino acid metabolism > degradation > threonine > threonine aldolase

Organism: Oryza sativa Kitaake
Source: MapMan bin assignment (PLAZA 5.0)

Genes assigned to this bin (1):
- OsKitaake04g196700

Identifier: 4.2.5.1
Parent bin: Amino acid metabolism > degradation > threonine
